A KEGG organism pathway
Organism: Mycobacteroides saopaulense (Prokaryotes > Bacteria > Actinomycetota > Mycobacteroides)
Genes are placed on KEGG's reference pathway by orthology. The organism may not use every step.

[Reactions]
Malonyl-CoA => 3,5,7,9,11,13,15-Heptaoxo-hexadecanoyl-[acp]. 8 Malonyl-CoA + Acyl-carrier protein <=> 3,5,7,9,11,13,15-Heptaoxo-hexadecanoyl-[acp] + 8 CO2 + 8 CoA (R09258, EC 2.3.1.-). Catalysed by minimal PKS ketosynthase (KS/KS alpha): MYCSP_12700; minimal PKS chain-length factor (CLF/KS beta): MYCSP_12695; minimal PKS acyl carrier protein: MYCSP_12690.
3,5,7,9,11,13,15-Heptaoxo-hexadecanoyl-[acp] <=> 7,9,12-Octaketide intermediate 1 (R09259). Catalysed by minimal PKS ketosynthase (KS/KS alpha): MYCSP_12700; minimal PKS chain-length factor (CLF/KS beta): MYCSP_12695; minimal PKS acyl carrier protein: MYCSP_12690.
7,9,12-Octaketide intermediate 1 => 7,9,12-Octaketide intermediate 2. 7,9,12-Octaketide intermediate 1 + NADPH + H+ <=> 7,9,12-Octaketide intermediate 2 + NADP+ (R09262, EC 1.1.1.-). Catalysed by ketoreductase: MYCSP_12660.
7,9,12-Octaketide intermediate 2 => 7,9,12-Octaketide intermediate 3. 7,9,12-Octaketide intermediate 2 <=> 7,9,12-Octaketide intermediate 3 + 2 H2O (R09265, EC 4.2.1.-). Catalysed by aromatase: MYCSP_12685.
Malonamoyl-[acyl-carrier protein] + Malonyl-CoA => 18-Carbamoyl-3,5,7,9,11,13,15,17-octaoxooctadecanoyl-[acp]. Malonamoyl-[acyl-carrier protein] + 8 Malonyl-CoA <=> 18-Carbamoyl-3,5,7,9,11,13,15,17-octaoxooctadecanoyl-[acp] + 8 CO2 + 8 CoA (R11516, EC 2.3.1.260). Catalysed by minimal PKS ketosynthase (KS/KS alpha): MYCSP_12700; minimal PKS chain-length factor (CLF/KS beta): MYCSP_12695; minimal PKS acyl carrier protein: MYCSP_12690.
18-Carbamoyl-3,5,7,9,11,13,15,17-octaoxooctadecanoyl-[acp] => C-9 Reduced nonaketamide. 18-Carbamoyl-3,5,7,9,11,13,15,17-octaoxooctadecanoyl-[acp] + NADPH + H+ <=> C-9 Reduced nonaketamide + NADP+ (R06642, EC 1.1.1.-). Catalysed by ketoreductase: MYCSP_12660.
Malonyl-CoA => 3,5,7,9,11,13,15,17,19-Nonaoxo-eicosanoyl-[acp]. 10 Malonyl-CoA + Acyl-carrier protein <=> 3,5,7,9,11,13,15,17,19-Nonaoxo-eicosanoyl-[acp] + 10 CO2 + 10 CoA (R06643, EC 2.3.1.235, 2.3.1.-). Catalysed by minimal PKS ketosynthase (KS/KS alpha): MYCSP_12700; minimal PKS chain-length factor (CLF/KS beta): MYCSP_12695; minimal PKS acyl carrier protein: MYCSP_12690.
7,9,12-Decaketide intermediate 1 => 7,9,12-Decaketide intermediate 2. 7,9,12-Decaketide intermediate 1 + NADPH + H+ <=> 7,9,12-Decaketide intermediate 2 + NADP+ (R09263, EC 1.1.1.-). Catalysed by ketoreductase: MYCSP_12660.
Acetyl-CoA + Malonyl-CoA => 3,5,7,9,11,13,15-Heptaoxo-hexadecanoyl-[acp]. Acetyl-CoA + 7 Malonyl-CoA + Acyl-carrier protein <=> 3,5,7,9,11,13,15-Heptaoxo-hexadecanoyl-[acp] + 7 CO2 + 7 CoA (R06635, EC 2.3.1.-). Catalysed by minimal PKS ketosynthase (KS/KS alpha): MYCSP_12700; minimal PKS chain-length factor (CLF/KS beta): MYCSP_12695; minimal PKS acyl carrier protein: MYCSP_12690.
Butanoyl-CoA + Malonyl-CoA => 3,5,7,9,11,13,15-Heptaoxo-octadecanoyl-[acp]. Butanoyl-CoA + 7 Malonyl-CoA + Acyl-carrier protein <=> 3,5,7,9,11,13,15-Heptaoxo-octadecanoyl-[acp] + 7 CO2 + 7 CoA (R06637, EC 2.3.1.-). Catalysed by minimal PKS ketosynthase (KS/KS alpha): MYCSP_12700; minimal PKS chain-length factor (CLF/KS beta): MYCSP_12695; minimal PKS acyl carrier protein: MYCSP_12690.
Malonyl-CoA + Propanoyl-CoA => 3,5,7,9,11,13,15,17,19-Nonaoxo-henicosanoyl-[acp]. Propanoyl-CoA + 9 Malonyl-CoA + Acyl-carrier protein <=> 3,5,7,9,11,13,15,17,19-Nonaoxo-henicosanoyl-[acp] + 9 CO2 + 9 CoA (R06644, EC 2.3.1.-). Catalysed by minimal PKS ketosynthase (KS/KS alpha): MYCSP_12700; minimal PKS chain-length factor (CLF/KS beta): MYCSP_12695; minimal PKS acyl carrier protein: MYCSP_12690.
Links 7,9,12-Decaketide intermediate 4 and 7,9,12-Decaketide intermediate 5. 7,9,12-Decaketide intermediate 4 + NADPH + H+ <=> 7,9,12-Decaketide intermediate 5 + NADP+ (R09264, EC 1.1.1.-). Catalysed by ketoreductase: MYCSP_12660.
Butanoyl-CoA + Malonyl-CoA => 3,5,7,9,11,13,15,17,19-Nonaoxo-docosanoyl-[acp]. Butanoyl-CoA + 9 Malonyl-CoA + Acyl-carrier protein <=> 3,5,7,9,11,13,15,17,19-Nonaoxo-docosanoyl-[acp] + 9 CO2 + 9 CoA (R06645, EC 2.3.1.-). Catalysed by minimal PKS ketosynthase (KS/KS alpha): MYCSP_12700; minimal PKS chain-length factor (CLF/KS beta): MYCSP_12695; minimal PKS acyl carrier protein: MYCSP_12690.

Name of this pathway: Biosynthesis of type II polyketide backbone - Mycobacteroides saopaulense
KEGG pathway msao01056
Class: Metabolism > Metabolism of terpenoids and polyketides

[Modules complete in this genome]
Type II polyketide backbone biosynthesis, acyl-CoA + malonyl-CoA => polyketide (M00778)
